Pathway: Cyanoamino acid metabolism - Hymenobacter canadensis
KEGG pathway hcw00460
Organism: Hymenobacter canadensis (Prokaryotes > Bacteria > Bacteroidota > Hymenobacter)
The steps and any description are KEGG's general ones. This genome's genes are matched to them by orthology.
Class: Metabolism > Metabolism of other amino acids

Reactions
  L-Aspartate => L-Asparagine. ATP + L-Aspartate + Ammonia <=> AMP + Diphosphate + L-Asparagine (R00483, EC 6.3.1.1). Catalysed by aspartate--ammonia ligase: asnA (O3303_08080).
  L-Asparagine => L-Aspartate. L-Asparagine + H2O <=> L-Aspartate + Ammonia (R00485, EC 3.5.1.1). Catalysed by L-asparaginase: O3303_02705; L-asparaginase / beta-aspartyl-peptidase: O3303_10985, O3303_07125.
  3-Cyano-L-alanine => gamma-Glutamyl-beta-cyanoalanine. 3-Cyano-L-alanine + L-Glutamate <=> gamma-Glutamyl-beta-cyanoalanine + H2O (R03970, EC 2.3.2.2). Catalysed by gamma-glutamyltranspeptidase / glutathione hydrolase: ggt (O3303_09645).
  3-Aminopropiononitrile => gamma-Glutamyl-beta-aminopropiononitrile. 3-Aminopropiononitrile + L-Glutamate <=> gamma-Glutamyl-beta-aminopropiononitrile + H2O (R03971, EC 2.3.2.2). Catalysed by gamma-glutamyltranspeptidase / glutathione hydrolase: ggt.
  Dhurrin => (S)-4-Hydroxymandelonitrile. Dhurrin + H2O <=> (S)-4-Hydroxymandelonitrile + beta-D-Glucose (R10035, EC 3.2.1.21). Catalysed by beta-glucosidase: bglX (O3303_13660), bglX (O3303_13880), O3303_08560; beta-glucosidase: O3303_07065.
  Glycine <=> L-Serine. 5,10-Methylenetetrahydrofolate + Glycine + H2O <=> Tetrahydrofolate + L-Serine (R00945, EC 2.1.2.1). Catalysed by glycine hydroxymethyltransferase: O3303_14960.
  Prunasin => Mandelonitrile. Prunasin + H2O <=> Mandelonitrile + D-Glucose (R02558, EC 3.2.1.21). Catalysed by beta-glucosidase: bglX, O3303_08560; beta-glucosidase: O3303_07065.
  Amygdalin => Prunasin. Prunasin + D-Glucose <=> Amygdalin + H2O (R02985, EC 3.2.1.21). Catalysed by beta-glucosidase: bglX, O3303_08560; beta-glucosidase: O3303_07065.
  Lotaustralin => (2R)-2-Hydroxy-2-methylbutanenitrile. Lotaustralin + H2O <=> (2R)-2-Hydroxy-2-methylbutanenitrile + beta-D-Glucose (R10039, EC 3.2.1.21). Catalysed by beta-glucosidase: bglX, O3303_08560; beta-glucosidase: O3303_07065.
  Linamarin => Acetone cyanohydrin. Linamarin + H2O <=> Acetone cyanohydrin + beta-D-Glucose (R10040, EC 3.2.1.21). Catalysed by beta-glucosidase: bglX, O3303_08560; beta-glucosidase: O3303_07065.
